A KEGG organism pathway
Organism: Pollutimonas thiosulfatoxidans (Prokaryotes > Bacteria > Betaproteobacteria > Pollutimonas)
The steps and any description are KEGG's general ones. This genome's genes are matched to them by orthology.
Only part of this genome's gene assignments is listed here.

[Reaction sequence 1 (genes listed for only part of it)]
1) L-Glutamyl-tRNA(Glu) => (S)-4-Amino-5-oxopentanoate. Reaction R04109.
2) (S)-4-Amino-5-oxopentanoate => 5-Aminolevulinate. 5-Aminolevulinate <=> (S)-4-Amino-5-oxopentanoate (R02272, EC 5.4.3.8). Catalysed by glutamate-1-semialdehyde 2,1-aminomutase: hemL (CKA81_10985).
3) 5-Aminolevulinate => Porphobilinogen. Reaction R00036.
4) Porphobilinogen => Hydroxymethylbilane. Reaction R00084.
5) Hydroxymethylbilane => Uroporphyrinogen III. Hydroxymethylbilane <=> Uroporphyrinogen III + H2O (R03165, EC 4.2.1.75). Catalysed by uroporphyrinogen-III synthase: CKA81_06535.
6) Uroporphyrinogen III => Precorrin 2. 2 S-Adenosyl-L-methionine + Uroporphyrinogen III <=> 2 S-Adenosyl-L-homocysteine + Precorrin 2 (R03194, EC 2.1.1.107). Catalysed by uroporphyrin-III C-methyltransferase / precorrin-2 dehydrogenase / sirohydrochlorin ferrochelatase: cobA (CKA81_09050).
7) Precorrin 2 => Sirohydrochlorin. Precorrin 2 + NAD+ <=> Sirohydrochlorin + NADH + H+ (R03947, EC 1.3.1.76). Catalysed by uroporphyrin-III C-methyltransferase / precorrin-2 dehydrogenase / sirohydrochlorin ferrochelatase: cobA.
8) Sirohydrochlorin => Siroheme. Siroheme + 2 H+ <=> Fe2+ + Sirohydrochlorin (R02864, EC 4.99.1.4). Catalysed by uroporphyrin-III C-methyltransferase / precorrin-2 dehydrogenase / sirohydrochlorin ferrochelatase: cobA.

[Further reactions]
Hydrogenobyrinate a,c diamide => Cob(II)yrinate a,c diamide. Hydrogenobyrinate a,c diamide + Cobalt ion + ATP + H2O <=> Cob(II)yrinate a,c diamide + Orthophosphate + ADP + H+ (R05227, EC 6.6.1.2). Catalysed by cobaltochelatase CobN: CKA81_11960.
Fe2+ => Fe3+. Oxygen + 4 Fe2+ + 4 H+ <=> 4 Fe3+ + 2 H2O (R00078, EC 1.16.3.1). Catalysed by bacterioferritin: CKA81_02780, bfr (CKA81_14000).
Heme => Heme O. Heme + H2O + trans,trans-Farnesyl diphosphate <=> Heme O + Diphosphate (R07411, EC 2.5.1.141). Catalysed by heme o synthase: CKA81_15045.

Name of this pathway: Porphyrin metabolism - Pollutimonas thiosulfatoxidans
KEGG pathway pus00860
Class: Metabolism > Metabolism of cofactors and vitamins

[Modules complete in this genome]
Heme biosynthesis, plants and bacteria, glutamate => heme (M00121)
